# Apoptosis - Emydura macquarii macquarii (eastern short-necked turtle)
KEGG pathway emq04210
Organism: Emydura macquarii macquarii (eastern short-necked turtle) (Eukaryotes > Animals > Reptiles > Testudines)
Projected from a reference pathway through KEGG orthologs, so not all of it need apply to this organism.
Only part of this genome's gene assignments is listed here.
Class: Cellular Processes > Cell growth and death

Interactions and regulation (reference wiring, genes placed by orthology)
TNFSF10 activates 137150037 [TNFRSF10A_B].
137150037 [TNFRSF10A_B] activates FADD.
FADD activates CASP8/137153493 [CASP8] and CASP10.
CASP10 activates BID.
CASP8/137153493 [CASP8] activates CASP6, CASP3, CASP7/137151580 [CASP7] and BID.
CASP6 inhibits LMNA and ACTB group (ACTB, ACTG1, ACTL8, 137144330 [ACTB_G1], 137144473 [ACTB_G1]).
CASP7/137151580 [CASP7] inhibits PARP1 group (PARP1, PARP2, PARP3, PARP4) and ACTB group.
CASP3 inhibits SPTAN1, PARP1 group, DFFA and ACTB group.
FASLG activates FAS.
FAS activates FADD and DAXX.
DAXX activates MAP3K5.
MAP3K5 activates MAPK8/MAPK10/MAPK9 by phosphorylation.
MAPK8/MAPK10/MAPK9 inhibits BCL2L1 and BCL2 by phosphorylation.
MAPK8/MAPK10/MAPK9 activates BID.
MAPK8/MAPK10/MAPK9 activates BAD, JUN and FOS by phosphorylation.
BAD inhibits BCL2.
BCL2 inhibits BAK1.
BCL2L1 inhibits BAK1.
FOS induces expression of TP53, FAS, FASLG and BCL2L11.
JUN induces expression of TP53, FAS, FASLG and BCL2L11.
CFLAR inhibits CASP8/137153493 [CASP8] and CASP10.
The complex of TRAF2/137161170 [TRAF2] + ERN2/ERN1 activates MAP3K5.
EIF2AK3 phosphorylates EIF2S1.
EIF2S1 activates ATF4.
ATF4 induces expression of DDIT3.
DDIT3 indirectly inhibits BCL2L1 and BCL2.
Calcium cation activates CAPN1 group (CAPN1, CAPN11, CAPN12, CAPN2).
137152299 [GZMB]/137160034 [GZMB] inhibits MCL1, LMNA, PARP1 group and DFFA.
137152299 [GZMB]/137160034 [GZMB] activates CASP3, CASP7/137151580 [CASP7], CASP8/137153493 [CASP8] and BID.
TNF activates TNFRSF1A.
TNFRSF1A activates the complex of FADD + TRADD and the complex of TRAF2/137161170 [TRAF2] + RIPK1 + TRADD.
The complex of FADD + TRADD activates CASP8/137153493 [CASP8] and CASP10.
TRAF2/137161170 [TRAF2] activates DAB2IP and MAP3K14.
DAB2IP activates MAP3K5.
MAP3K14 activates CHUK/IKBKB/IKBKG by phosphorylation.
CHUK/IKBKB/IKBKG phosphorylates NFKBIA.
NFKBIA dissociates from RELA/137166471 [NFKB1].
RELA/137166471 [NFKB1] induces expression of PTPN13, CFLAR, XIAP/137166147 [BIRC2_3], GADD45B/GADD45A/GADD45G, TRAF1 group (TRAF1, TRAF2, 137154955 [TRAF1], 137161170 [TRAF2]) and BCL2L1.
The complex of CASP2 + PIDD1 activates BID.
CTSB group (CTSB, CTSC, CTSF, CTSH, CTSK, CTSL, CTSS, CTSW, CTSZ, 137157263 [CTSL], 137144645 [CTSS], 137150298 [CTSW]) inhibits BCL2L1, BCL2 and XIAP/137166147 [BIRC2_3].
CTSB group activates BID.
XIAP/137166147 [BIRC2_3] inhibits CASP9, CASP3 and CASP7/137151580 [CASP7].
CASP9 inhibits PARP1 group.
CASP9 activates CASP6, CASP3 and CASP7/137151580 [CASP7].
MCL1 inhibits BCL2L11.
BCL2L11 inhibits BCL2L1 and BCL2.
DIABLO inhibits XIAP/137166147 [BIRC2_3].
SEPTIN4 inhibits XIAP/137166147 [BIRC2_3].
HTRA2 inhibits XIAP/137166147 [BIRC2_3].
TP53 induces expression of BAK1, PIDD1, BID, APAF1, FAS, 137150037 [TNFRSF10A_B] and PMAIP1.
PMAIP1 inhibits BCL2 and BCL2L1.
CYCS/137153610 [CYC] activates CASP9.
CYCS/137153610 [CYC] binds APAF1.
APAF1 activates CASP9.
NGF activates NTRK1.
NTRK1 indirectly activates PIK3CA group (PIK3CA, PIK3CB, PIK3CD, PIK3R2, PIK3R3, PIK3R1) and KRAS/NRAS/137155852 [KRAS].
KRAS/NRAS/137155852 [KRAS] activates RAF1.
RAF1 activates MAP2K1/MAP2K2 by phosphorylation.
MAP2K1/MAP2K2 activates MAPK1/MAPK3 by phosphorylation.
MAPK1/MAPK3 indirectly induces expression of BCL2.
PIK3CA group activates Phosphatidylinositol-3,4,5-trisphosphate.
Phosphatidylinositol-3,4,5-trisphosphate activates PDPK1.
PDPK1 activates AKT1/AKT3/AKT2 by phosphorylation.
AKT1/AKT3/AKT2 inhibits BAD by phosphorylation.
AKT1/AKT3/AKT2 activates CHUK/IKBKB/IKBKG by phosphorylation.
CSF2RB/137160691 [CSF2RB] activates KRAS/NRAS/137155852 [KRAS].
CSF2RB/137160691 [CSF2RB] indirectly activates PIK3CA group.

Genes
PIK3CA (137145609): phosphatidylinositol-4,5-bisphosphate 3-kinase catalytic subunit alpha/beta/delta [K00922; EC 2.7.1.153]
PIK3CB (137147130): phosphatidylinositol-4,5-bisphosphate 3-kinase catalytic subunit alpha/beta/delta [K00922; EC 2.7.1.153]
PIK3CD (137165851): phosphatidylinositol-4,5-bisphosphate 3-kinase catalytic subunit alpha/beta/delta [K00922; EC 2.7.1.153]
CTSC (137166694): cathepsin C [K01275; EC 3.4.14.1]
137152299: mast cell protease 1A-like [K01353; EC 3.4.21.79]
137160034: mast cell protease 1A-like [K01353; EC 3.4.21.79]
CTSB (137166037): cathepsin B [K01363; EC 3.4.22.1]
137157263: cathepsin L [K01365; EC 3.4.22.15]
CTSL (137166663): cathepsin L [K01365; EC 3.4.22.15]
CTSH (137157989): cathepsin H [K01366; EC 3.4.22.16]
CAPN1 (137150210): calpain-1 [K01367; EC 3.4.22.52]
CAPN11 (137164132): calpain-1 [K01367; EC 3.4.22.52]
137144645: cathepsin S [K01368; EC 3.4.22.27]
CTSS (137167391): cathepsin S [K01368; EC 3.4.22.27]
CTSK (137167415): cathepsin K [K01371; EC 3.4.22.38]
CTSF (137150263): cathepsin F [K01373; EC 3.4.22.41]
APAF1 (137160843): apoptotic protease-activating factor [K02084]
BAD (137150248): Bcl-2-antagonist of cell death [K02158]
BCL2 (137166284): apoptosis regulator Bcl-2 [K02161]
CASP2 (137167741): caspase 2 [K02186; EC 3.4.22.55]
CASP3 (137155416): caspase 3 [K02187; EC 3.4.22.56]
DAXX (137152378): death-associated protein 6 [K02308]
DFFA (137165880): DNA fragmentation factor, 45 kD, alpha subunit [K02310]
FADD (137159741): FAS-associated death domain protein [K02373]
PTPN13 (137159008): tyrosine-protein phosphatase non-receptor type 13 [K02374]
MCL1 (137167486): myeloid leukemia cell differntiation protein MCL-1 [K02539]
137166471: nuclear factor NF-kappa-B p105 subunit [K02580]
NGF (137160259): nerve growth factor, beta [K02582]
PIK3R2 (137161613): phosphoinositide-3-kinase regulatory subunit alpha/beta/delta [K02649]
PIK3R3 (137166176): phosphoinositide-3-kinase regulatory subunit alpha/beta/delta [K02649]
PIK3R1 (137166833): phosphoinositide-3-kinase regulatory subunit alpha/beta/delta [K02649]
RIPK1 (137162703): receptor-interacting serine/threonine-protein kinase 1 [K02861; EC 2.7.11.1]
TNF (137161142): tumor necrosis factor superfamily, member 2 [K03156]
TNFRSF1A (137151672): tumor necrosis factor receptor superfamily member 1A [K03158]
TRADD (137154252): tumor necrosis factor receptor type 1-associated DEATH domain protein [K03171]
TRAF1 (137148778): TNF receptor-associated factor 1 [K03172]
137154955: TNF receptor-associated factor 1 [K03172]
137161170: TNF receptor-associated factor 2 [K03173; EC 2.3.2.27]
TRAF2 (137162025): TNF receptor-associated factor 2 [K03173; EC 2.3.2.27]
NTRK1 (137167517): neurotrophic tyrosine kinase receptor type 1 [K03176; EC 2.7.10.1]
EIF2S1 (137159442): translation initiation factor 2 subunit 1 [K03237]
CAPN12 (137159065): calpain-2 [K03853; EC 3.4.22.53]
CAPN2 (137164214): calpain-2 [K03853; EC 3.4.22.53]
RAF1 (137150084): RAF proto-oncogene serine/threonine-protein kinase [K04366; EC 2.7.11.1]
MAP2K1 (137158024): mitogen-activated protein kinase kinase 1 [K04368; EC 2.7.12.2]
MAP2K2 (137159703): mitogen-activated protein kinase kinase 2 [K04369; EC 2.7.12.2]
MAPK1 (137147572): mitogen-activated protein kinase 1/3 [K04371; EC 2.7.11.24]
MAPK3 (137163585): mitogen-activated protein kinase 1/3 [K04371; EC 2.7.11.24]
ATF4 (137160738): cyclic AMP-dependent transcription factor ATF-4 [K04374]
FOS (137143303): proto-oncogene protein c-fos [K04379]
FASLG (137142959): tumor necrosis factor ligand superfamily member 6 [K04389]
FAS (137156129): tumor necrosis factor receptor superfamily member 6 [K04390]
CASP6 (137166466): caspase 6 [K04396; EC 3.4.22.59]
CASP7 (137146057): caspase 7 [K04397; EC 3.4.22.60]
137151580: caspase 7 [K04397; EC 3.4.22.60]
CASP8 (137153492): caspase 8 [K04398; EC 3.4.22.61]
137153493: caspase 8 [K04398; EC 3.4.22.61]
CASP9 (137165949): caspase 9 [K04399; EC 3.4.22.62]
CASP10 (137153495): caspase 10 [K04400; EC 3.4.22.63]
GADD45B (137160854): growth arrest and DNA-damage-inducible protein [K04402]
GADD45A (137163211): growth arrest and DNA-damage-inducible protein [K04402]
GADD45G (137166894): growth arrest and DNA-damage-inducible protein [K04402]
MAP3K5 (137149042): mitogen-activated protein kinase kinase kinase 5 [K04426; EC 2.7.11.25]
MAPK8 (137147139): mitogen-activated protein kinase 8/9/10 (c-Jun N-terminal kinase) [K04440; EC 2.7.11.24]
MAPK10 (137159006): mitogen-activated protein kinase 8/9/10 (c-Jun N-terminal kinase) [K04440; EC 2.7.11.24]
MAPK9 (137165487): mitogen-activated protein kinase 8/9/10 (c-Jun N-terminal kinase) [K04440; EC 2.7.11.24]
JUN (137145048): transcription factor AP-1 [K04448]
TP53 (137157967): tumor protein p53 [K04451]
DDIT3 (137141016): DNA damage-inducible transcript 3 [K04452]
AKT1 (137157598): RAC serine/threonine-protein kinase [K04456; EC 2.7.11.1]
AKT3 (137157835): RAC serine/threonine-protein kinase [K04456; EC 2.7.11.1]
AKT2 (137158746): RAC serine/threonine-protein kinase [K04456; EC 2.7.11.1]
MAP3K14 (137158484): mitogen-activated protein kinase kinase kinase 14 [K04466; EC 2.7.11.25]
CHUK (137146942): inhibitor of nuclear factor kappa-B kinase subunit alpha [K04467; EC 2.7.11.10]
BCL2L1 (137156960): Bcl-2-like 1 (apoptosis regulator Bcl-X) [K04570]
TNFSF10 (137145721): tumor necrosis factor ligand superfamily member 10 [K04721]
137150037: tumor necrosis factor receptor superfamily member 10A/B [K04722]
CFLAR (137153497): CASP8 and FADD-like apoptosis regulator [K04724]
XIAP (137153122): E3 ubiquitin-protein ligase XIAP [K04725; EC 2.3.2.27]
BID (137145459): BH3 interacting domain death agonist [K04726]
AIFM1 (137153307): apoptosis-inducing factor 1 [K04727; EC 1.-.-.-]
NFKBIA (137143920): NF-kappa-B inhibitor alpha [K04734]
RELA (137150272): transcription factor p65 [K04735]
CSF2RB (137160382): cytokine receptor common subunit beta [K04738]
137160691: cytokine receptor common subunit beta [K04738]
ITPR1 (137150443): inositol 1,4,5-triphosphate receptor type 1 [K04958]
ITPR2 (137160625): inositol 1,4,5-triphosphate receptor type 2 [K04959]
ACTB (137144130): actin beta/gamma 1 [K05692]
137144330: actin beta/gamma 1 [K05692]
137144473: actin beta/gamma 1 [K05692]
ACTG1 (137152564): actin beta/gamma 1 [K05692]
ACTL8 (137165992): actin beta/gamma 1 [K05692]
SPTAN1 (137148874): spectrin alpha, non-erythrocytic (fodrin) [K06114]
PDPK1 (137144007): 3-phosphoinositide dependent protein kinase-1 [K06276; EC 2.7.11.1]
IKBKB (137151238): inhibitor of nuclear factor kappa-B kinase subunit beta [K07209; EC 2.7.11.10]
IKBKG (137152346): inhibitor of nuclear factor kappa-B kinase subunit gamma [K07210]
137155852: GTPase KRas [K07827]
KRAS (137160619): GTPase KRas [K07827]
NRAS (137160267): GTPase NRas [K07828]
CTSZ (137157048): cathepsin X [K08568; EC 3.4.18.1]
137150298: cathepsin W [K08569; EC 3.4.22.-]
CTSW (137150301): cathepsin W [K08569; EC 3.4.22.-]
HTRA2 (137160327): HtrA serine peptidase 2 [K08669; EC 3.4.21.108]
137153610: cytochrome c [K08738]
CYCS (137162326): cytochrome c [K08738]
ERN2 (137144126): serine/threonine-protein kinase/endoribonuclease IRE1 [K08852; EC 2.7.11.1, 3.1.26.-]
ERN1 (137152623): serine/threonine-protein kinase/endoribonuclease IRE1 [K08852; EC 2.7.11.1, 3.1.26.-]
EIF2AK3 (137166107): eukaryotic translation initiation factor 2-alpha kinase 3 [K08860; EC 2.7.11.1]
PIDD1 (137148059): leucine-rich repeats and death domain-containing protein [K10130]
PMAIP1 (137151294): phorbol-12-myristate-13-acetate-induced protein 1 [K10131]
DIABLO (137147468): diablo [K10522]
PARP3 (137161733): protein mono-ADP-ribosyltransferase 3/4 [K10798; EC 2.4.2.-]
PARP4 (137162925): protein mono-ADP-ribosyltransferase 3/4 [K10798; EC 2.4.2.-]
LMNA (137167308): lamin [K12641]
BAK1 (137142316): Bcl-2 homologous antagonist/killer [K14021]
137166147: baculoviral IAP repeat-containing protein 2/3 [K16060]
BCL2L11 (137143304): Bcl-2-like protein 11 [K16341]
SEPTIN4 (137146471): septin 4 [K16943]
DAB2IP (137148767): disabled homolog 2-interacting protein [K19901]
PARP1 (137164193): poly [ADP-ribose] polymerase 1 [K24070; EC 2.4.2.30]
PARP2 (137149170): poly [ADP-ribose] polymerase 2 [K28005; EC 2.4.2.30]
